AGORA2 Clostridium beijerinckii G117: Arginine and proline metabolism
Organism: Clostridium beijerinckii G117
38 reactions and 70 genes.

reaction | equation | compartment | EC | gene rule | PMID
1-Pyrroline-4-hydroxy-2-carboxylate aminohydrolase (decyclizing) | 1-Pyrroline-4-hydroxy-2-carboxylate + H2O + H+ <-> 2,5-Dioxopentanoate + Ammonium | cytosol | 3.5.4.22 | A599_RS0111955 | -
5-deoxyadenosine nuclosidase | 5-Deoxyadenosine + H2O -> 5-deoxyribose + Adenine | cytosol | - | - | -
Trans-aconitate methyltransferase | trans-Aconitate + S-Adenosyl-L-methionine -> E-3-carboxy-2-pentenedioate 6-methyl ester + S-Adenosyl-L-homocysteine | cytosol | 2.1.1.144 | A599_RS0125040 | -
S-Adenosyl-L-methionine:[myelin-basic-protein]-arginine N-omega methyltransferase | S-Adenosyl-L-methionine + [Myeline basic protein] L-arginine <-> S-Adenosyl-L-homocysteine + H+ + [Myeline basic protein] N(omega)-methyl-L-arginine | cytosol | - | WP_017213137.1 or WP_017211489.1 or WP_017209323.1 | -
acetylornithine transaminase | N(2)-acetyl-L-ornithine + 2-Oxoglutarate <-> 2-acetamido-5-oxopentanoate + L-glutamate | cytosol | 2.6.1.11 | 1200349.3.1025_7.peg | -
glutamate 5-kinase | ATP + L-glutamate -> ADP + L-Glutamate 5-phosphate | cytosol | 2.7.2.11 | 1200349.3.3346.peg | -
Glutamate-5-semialdehyde dehydrogenase, reversible | L-Glutamate 5-phosphate + H+ + NADPH <-> L-Glutamate 5-semialdehyde + NADP+ + phosphate | cytosol | 1.2.1.41 | 1200349.3.3345.peg | -
ornithine transacetylase | N(2)-acetyl-L-ornithine + L-glutamate <-> N-acetyl-L-glutamate(2-) + Ornithine | cytosol | 2.3.1.35 | 1200349.3.4137_17.peg | -
acetylglutamate kinase | N-acetyl-L-glutamate(2-) + ATP -> N-acetyl-L-gamma-glutamyl phosphate(3-) + ADP | cytosol | 2.7.2.8 | 1200349.3.1026_19_1.peg | -
L-Arginine:glycine amidinotransferase | 4-Aminobutanoate + L-arginine <-> 4-Guanidinobutanoate + Ornithine | cytosol | - | WP_017209926.1 or A599_RS0109415 or A599_RS0107390 or WP_017209835.1 or WP_017210619.1 or A599_RS0106805 or A599_RS0111435 | -
ornithine cyclodeaminase | Ornithine -> Ammonium + L-proline | cytosol | 4.3.1.12 | 1200349.3.3178.peg | -
L-ProlineNADP+ 5-oxidoreductase | NADP+ + L-proline <-> 1-Pyrroline-5-carboxylate + 2 H+ + NADPH | cytosol | 1.5.1.2 | A599_RS0126370 or WP_017213158.1 | -
L-ProlineNAD+ 5-Oxidoreductase | NAD+ + L-proline -> 1-Pyrroline-5-carboxylate + 2 H+ + NADH | cytosol | 1.5.1.2, 1.5.99.8 | WP_017213158.1 or A599_RS0126370 | -
Adenosylmethionine Decarboxylase | S-Adenosyl-L-methionine + H+ -> S-Adenosylmethioninamine + CO2 | cytosol | 4.1.1.50 | A599_RS0122925 | -
allophanate hydrolase | Allophanate + H2O + 3 H+ -> 2 CO2 + 2 Ammonium | cytosol | 3.5.1.54 | A599_RS0111560 and A599_RS0111555 | -
amidase | 4-Guanidinobutanamide + H2O -> 4-Guanidinobutanoate + Ammonium | cytosol | 3.5.1.4 | A599_RS0120250 | -
amidase | H2O + 2-Phenylacetamide -> Ammonium + phenylacetate | cytosol | 3.5.1.4 | A599_RS0120250 | -
amidase | Acetamide + H2O -> Acetate + Ammonium | cytosol | 3.5.1.4 | A599_RS0120250 | -
amidase | Acrylamide + H2O -> acrylate + Ammonium | cytosol | 3.5.1.4 | A599_RS0120250 | -
arginine decarboxylase | L-arginine + H+ -> agmatinium(2+) + CO2 | cytosol | 4.1.1.19 | WP_017212588.1 or A599_RS0122920 | -
Agmantine deiminase | agmatinium(2+) + H2O -> N-Carbamoylputrescine + Ammonium | cytosol | 3.5.3.12 | WP_017209590.1 or A599_RS0105145 | -
Carbamate kinase | ATP + CO2 + Ammonium -> ADP + Carbamoyl phosphate + 2 H+ | cytosol | - | A599_RS0124700 or WP_017212899.1 | -
N-acetylornithine carbamoyltransferase | N(2)-acetyl-L-ornithine + Carbamoyl phosphate -> N-Acetyl-L-citrulline + phosphate | cytosol | 2.1.3.9 | WP_017209704.1 or WP_017212234.1 or A599_RS26700 or WP_017209663.1 or KDJ94_RS01290 [WP_011967577.1] or KDJ94_RS25420 [WP_012061022.1] or WP_017209703.1 | -
Creatinine iminohydrolase | creatinine + H2O + H+ <-> N-Methylhydantoin + Ammonium | cytosol | - | WP_017211240.1 or (WP_017211951.1 or A599_RS0111945) | -
L-Erythro-4-Hydroxyglutamate:2-Oxoglutarate Aminotransferase | 2-Oxoglutarate + erythro-4-hydroxy-L-glutamate(1-) -> 4-hydroxy-2-oxoglutarate(2-) + L-glutamate | cytosol | 2.6.1.1 | WP_017212150.1 or A599_RS0115310 or WP_017212983.1 or A599_RS0108490 or WP_017211287.1 or A599_RS0120185 or A599_RS0101660 | -
2-dehydro-3-deoxy-phosphogluconate aldolase | 4-hydroxy-2-oxoglutarate(2-) <-> glyoxylate + Pyruvate | cytosol | 4.1.2.14 | ((A599_RS0123515 or A599_RS0109165 or A599_RS0125490) and (A599_RS0123515 or A599_RS0109165 or A599_RS0125490 or WP_017212689.1)) or (A599_RS0123515 or A599_RS0109165 or A599_RS0125490 or WP_017212689.1) | -
gamma-glutamyl-gamma aminobutyric acid dehydrogenase | gamma-glutamyl-gamma-butyraldehyde + H2O + NADP+ <-> gamma-glutamyl-gamma aminobutyric acid + 2 H+ + NADPH | cytosol | 1.2.1.- | A599_RS0125265 or WP_017212987.1 or A599_RS0106110 or WP_017209725.1 | -
Gamma-glutamyl-gamma aminobutyric acid dehydrogenase, NAD | gamma-glutamyl-gamma-butyraldehyde + H2O + NAD+ <-> gamma-glutamyl-gamma aminobutyric acid + 2 H+ + NADH | cytosol | 1.2.1.- | A599_RS0106110 or WP_017209725.1 or A599_RS0125265 or WP_017212987.1 | -
methylthioadenosine nucleosidase | 5-Methylthioadenosine + H2O -> 5-Methylthio-D-ribose + Adenine | cytosol | 3.2.2.16 | A599_RS0120840 and A599_RS0120840 | -
Putrescine:putrescine 4-aminobutyltransferase (ammonia-forming) | 2 Putrescine <-> Homospermidine + Ammonium | cytosol | - | A599_RS0106490 | -
Spermidine:putrescine 4-aminobutyltransferase | Putrescine + Spermidine <-> trimethylenediaminium + Homospermidine | cytosol | - | A599_RS0106490 or (WP_017212487.1 or WP_017210442.1 or WP_017211732.1) | -
Putrescine Transaminase | 2-Oxoglutarate + Putrescine -> 4-Aminobutanal + L-glutamate | cytosol | 2.6.1.29 | WP_026015858.1 or A599_RS0120920 | -
Succinylglutamate desuccinylase | H2O + N2-Succinyl-L-glutamate -> L-glutamate + Succinate | cytosol | 3.5.1.96 | (WP_017212542.1 or KDJ94_RS22770 [WP_012060502.1]) or (KDJ94_RS22770 [WP_012060502.1] or WP_017212542.1) | -
urease | H2O + 2 H+ + Urea -> CO2 + 2 Ammonium | cytosol | 3.5.1.5 | WP_017209591.1 or A599_RS0105150 | -
Glutathionylspermidine amidase | Glutathionylspermidine + H2O -> Reduced glutathione + Spermidine | cytosol | 3.5.1.78 | A599_RS0120935 | -
Glutathionylspermidine synthetase | ATP + Reduced glutathione + Spermidine -> ADP + Glutathionylspermidine + H+ + phosphate | cytosol | 6.3.1.8 | WP_017210158.1 | -
Spermidine acetyltransferase | Acetyl-CoA + Spermidine -> N(1)-acetylspermidinium(2+) + CoA + H+ | cytosol | 2.3.1.57 | A599_RS0118935 or A599_RS0118905 | -
Spermidine acetyltransferase (N8) | Acetyl-CoA + Spermidine -> CoA + H+ + N(8)-acetylspermidinium(2+) | cytosol | 2.3.1.57, 2.6.1.29 | A599_RS0118935 or A599_RS0118905 | -